# Bacterial chemotaxis - Borreliella yangtzensis
KEGG pathway byn02030
Organism: Borreliella yangtzensis (Prokaryotes > Bacteria > Spirochaetota > Borreliella)
Derived from the reference map by orthology, which does not show that the pathway is active here.
Class: Cellular Processes > Cell motility

[Interactions and regulation (reference wiring, genes placed by orthology)]
- QIA34_03380 [cheA]/QIA34_03930 [cheA] activates QIA34_03300 [cheY]/QIA34_03395 [cheY]/QIA34_03945 [cheY] and QIA34_02605 [cheB]/QIA34_03385 [cheB] by phosphorylation.
- QIA34_02605 [cheB]/QIA34_03385 [cheB] activates and inhibits QIA34_03440 [mcp] group (QIA34_03440 [mcp], QIA34_03530 [mcp], QIA34_03535 [mcp], QIA34_03985 [mcp], QIA34_03990 [mcp]) by demethylation.
- QIA34_03440 [mcp] group activates the complex of QIA34_02110 [cheW]/QIA34_03370 [cheW]/QIA34_03935 [cheW] + QIA34_03380 [cheA]/QIA34_03930 [cheA].
- QIA34_03300 [cheY]/QIA34_03395 [cheY]/QIA34_03945 [cheY] acts indirectly on the complex of fliN + fliM + fliG/QIA34_01660 [fliG].
- The complex of fliN + fliM + fliG/QIA34_01660 [fliG] acts indirectly on the complex of QIA34_01960 [motA] + motB.
- cheD activates QIA34_03440 [mcp] group.
- QIA34_00765 [cheR] activates and inhibits QIA34_03440 [mcp] group by methylation.
- QIA34_03940 [cheX] inhibits QIA34_03300 [cheY]/QIA34_03395 [cheY]/QIA34_03945 [cheY] by dephosphorylation.
- fliN inhibits QIA34_03300 [cheY]/QIA34_03395 [cheY]/QIA34_03945 [cheY] by dephosphorylation.

[Genes]
- QIA34_03440: methyl-accepting chemotaxis protein [K03406]
- QIA34_03530: methyl-accepting chemotaxis protein [K03406]
- QIA34_03535: methyl-accepting chemotaxis protein [K03406]
- QIA34_03985: methyl-accepting chemotaxis protein [K03406]
- QIA34_03990: methyl-accepting chemotaxis protein [K03406]
- QIA34_03380: chemotaxis protein CheA [K03407; EC 2.7.13.3]
- QIA34_03930: chemotaxis protein CheW [K03407; EC 2.7.13.3]
- QIA34_02110: chemotaxis protein CheW [K03408]
- QIA34_03370: chemotaxis protein CheW [K03408]
- QIA34_03935: CheR family methyltransferase [K03408]
- QIA34_03300: response regulator [K03413]
- QIA34_03395: response regulator [K03413]
- QIA34_03945: response regulator [K03413]
- QIA34_03940: chemotaxis protein CheX [K03409]
- QIA34_02605: chemotaxis protein CheB [K03412; EC 3.1.1.61, 3.5.1.44]
- QIA34_03385: CheB methylesterase domain-containing protein [K03412; EC 3.1.1.61, 3.5.1.44]
- cheD (QIA34_03580): chemoreceptor glutamine deamidase CheD [K03411; EC 3.5.1.44]
- QIA34_00765: protein-glutamate O-methyltransferase [K00575; EC 2.1.1.80]
- QIA34_01660: flagellar motor switch protein FliG [K02410]
- fliG (QIA34_02005): flagellar motor switch protein FliG [K02410]
- fliM (QIA34_01945): flagellar motor switch protein FliM [K02416]
- fliN (QIA34_01940): flagellar motor switch protein FliN [K02417]
- QIA34_01960: motility protein A [K02556]
- motB (QIA34_01955): flagellar motor protein MotB [K02557]
